Organism: Bartonella quintana Toulouse, genome GCF_000046685.1 (Alphaproteobacteria); 33 of 33 orthologous groups of one pathway present.

- RplA, Ribosomal protein L1 (COG0081): BQ_RS03550 (WP_011179459.1, 232 aa)
- RplB, Ribosomal protein L2 (COG0090): BQ_RS04065 (WP_011179549.1, 277 aa)
- RplC, Ribosomal protein L3 (COG0087): BQ_RS04080 (WP_011179552.1, 246 aa)
- RplD, Ribosomal protein L4 (COG0088): BQ_RS04075 (WP_011179551.1, 206 aa)
- RplE, Ribosomal protein L5 (COG0094): BQ_RS04020 (WP_011179541.1, 185 aa)
- RplF, Ribosomal protein L6P/L9E (COG0097): BQ_RS04005 (WP_011179538.1, 177 aa)
- RplI, Ribosomal protein L9 (COG0359): BQ_RS02270 (WP_011179235.1, 193 aa)
- RplJ, Ribosomal protein L10 (COG0244): BQ_RS03545 (WP_011179458.1, 172 aa)
- RplK, Ribosomal protein L11 (COG0080): BQ_RS03555 (WP_011179460.1, 142 aa)
- RplL, Ribosomal protein L7/L12 (COG0222): BQ_RS03540 (WP_011179457.1, 123 aa)
- RplM, Ribosomal protein L13 (COG0102): BQ_RS03300 (WP_011179411.1, 154 aa)
- RplN, Ribosomal protein L14 (COG0093): BQ_RS04030 (WP_004855715.1, 122 aa)
- RplO, Ribosomal protein L15 (COG0200): BQ_RS03985 (WP_011179534.1, 154 aa)
- RplP, Ribosomal protein L16/L10AE (COG0197): BQ_RS04045 (WP_011179545.1, 137 aa)
- RplQ, Ribosomal protein L17 (COG0203): BQ_RS03955 (WP_011179528.1, 143 aa)
- RplR, Ribosomal protein L18 (COG0256): BQ_RS04000 (WP_011179537.1, 120 aa)
- RplS, Ribosomal protein L19 (COG0335): BQ_RS06340 (WP_011179898.1, 146 aa)
- RplT, Ribosomal protein L20 (COG0292): BQ_RS00390 (WP_011178910.1, 133 aa)
- RplU, Ribosomal protein L21 (COG0261): BQ_RS00665 (WP_011178957.1, 163 aa)
- RplV, Ribosomal protein L22 (COG0091): BQ_RS04055 (WP_011179547.1, 129 aa)
- RplW, Ribosomal protein L23 (COG0089): BQ_RS04070 (WP_011179550.1, 97 aa)
- RplX, Ribosomal protein L24 (COG0198): BQ_RS04025 (WP_011179542.1, 104 aa)
- RplY, Ribosomal protein L25 (general stress protein Ctc) (COG1825): BQ_RS01645 (WP_011179124.1, 208 aa)
- RpmA, Ribosomal protein L27 (COG0211): BQ_RS00670 (WP_011178958.1, 89 aa)
- RpmB, Ribosomal protein L28 (COG0227): BQ_RS06385 (WP_011179907.1, 97 aa)
- RpmC, Ribosomal protein L29 (COG0255): BQ_RS04040 (WP_011179544.1, 66 aa)
- RpmD, Ribosomal protein L30/L7E (COG1841): BQ_RS03990 (WP_011179535.1, 68 aa)
- RpmE, Ribosomal protein L31 (COG0254): BQ_RS05955 (WP_011179829.1, 73 aa)
- RpmF, Ribosomal protein L32 (COG0333): BQ_RS06045 (WP_004857790.1, 59 aa)
- RpmG, Ribosomal protein L33 (COG0267): BQ_RS03215 (WP_011179398.1, 55 aa)
- RpmH, Ribosomal protein L34 (COG0230): BQ_RS04820 (WP_005864709.1, 44 aa)
- RpmI, Ribosomal protein L35 (COG0291): BQ_RS00385 (WP_011178909.1, 67 aa)
- RpmJ, Ribosomal protein L36 (COG0257): BQ_RS05615 (WP_011179779.1, 41 aa)

Pathway or system: Ribosome 50S subunit.
